Isopentenyl diphosphate biosynthesis via DXP pathway in Mangrovimicrobium sediminis

Class: Isoprenoid biosynthesis. Proteins placed by automatic annotation (unreviewed entries).

Sub-pathway: isopentenyl diphosphate from 1-deoxy-D-xylulose 5-phosphate
Step 1 of 6: 1-deoxy-D-xylulose-5-phosphate reductoisomerase (EC 1.1.1.267). Genes: dxr (E4634_08085, A0A4Z0M454)
  2-C-methyl-D-erythritol 4-phosphate + NADP(+) = 1-deoxy-D-xylulose 5-phosphate + NADPH + H(+) [RHEA:13717]
Step 2 of 6: 2-C-methyl-D-erythritol 4-phosphate cytidylyltransferase (EC 2.7.7.60). Genes: ispD (E4634_00465, A0A4Z0M9K6)
  2-C-methyl-D-erythritol 4-phosphate + CTP + H(+) = 4-CDP-2-C-methyl-D-erythritol + diphosphate [RHEA:13429]
Step 3 of 6: 4-(cytidine 5'-diphospho)-2-C-methyl-D-erythritol kinase (EC 2.7.1.148). Genes: ispE (E4634_17970, A0A4Z0LWJ3)
  4-CDP-2-C-methyl-D-erythritol + ATP = 4-CDP-2-C-methyl-D-erythritol 2-phosphate + ADP + H(+) [RHEA:18437]
Step 4 of 6: 2-C-methyl-D-erythritol 2,4-cyclodiphosphate synthase (EC 4.6.1.12). Genes: ispF (E4634_00460, A0A4Z0MA65)
  4-CDP-2-C-methyl-D-erythritol 2-phosphate = 2-C-methyl-D-erythritol 2,4-cyclic diphosphate + CMP [RHEA:23864]
Step 5 of 6: (E)-4-hydroxy-3-methylbut-2-enyl-diphosphate synthase (flavodoxin) (EC 1.17.7.3). Genes: ispG (E4634_07245, A0A4Z0M3A5)
  (2E)-4-hydroxy-3-methylbut-2-enyl diphosphate + oxidized [flavodoxin] + H2O + 2 H(+) = 2-C-methyl-D-erythritol 2,4-cyclic diphosphate + reduced [flavodoxin] [RHEA:43604]
Step 6 of 6: 4-hydroxy-3-methylbut-2-enyl diphosphate reductase (EC 1.17.7.4). Genes: ispH (E4634_18150, A0A4Z0LWQ6)
  dimethylallyl diphosphate + 2 oxidized [2Fe-2S]-[ferredoxin] + H2O = (2E)-4-hydroxy-3-methylbut-2-enyl diphosphate + 2 reduced [2Fe-2S]-[ferredoxin] + 2 H(+) [RHEA:24825]
  isopentenyl diphosphate + 2 oxidized [2Fe-2S]-[ferredoxin] + H2O = (2E)-4-hydroxy-3-methylbut-2-enyl diphosphate + 2 reduced [2Fe-2S]-[ferredoxin] + 2 H(+) [RHEA:24488]
